Translation factors in Methanimicrococcus sp. Es2

Genome GCF_032594435.1 (Euryarchaeota); 13 of 21 orthologous groups present.

- SUI1, Translation initiation factor 1 (eIF-1/SUI1) (COG0023): MmiEs2_RS01480 (WP_316559669.1, 102 aa)
- Efp, Translation elongation factor P (EF-P)/translation initiation factor 5A (eIF-5A) (COG0231): MmiEs2_RS00045 (WP_316559409.1, 128 aa)
- InfA, Translation initiation factor IF-1 (COG0361): MmiEs2_RS05455 (WP_316558867.1, 112 aa)
- FusA, Translation elongation factor EF-G, a GTPase (COG0480): MmiEs2_RS01640 (WP_316559697.1, 730 aa)
- InfB, Translation initiation factor IF-2, a GTPase (COG0532): MmiEs2_RS05005 (WP_316558787.1, 599 aa)
- SUI2, Translation initiation factor 2, alpha subunit (eIF-2alpha) (COG1093): MmiEs2_RS01060 (WP_316559592.1, 266 aa)
- eRF1, Peptide chain release factor 1 (eRF1) (COG1503): MmiEs2_RS06605 (WP_316559084.1, 415 aa)
- GCD7, Translation initiation factor 2, beta subunit (eIF-2beta)/eIF-5 N-terminal domain (COG1601): MmiEs2_RS00820 (WP_316559550.1, 202 aa)
- TIF6, Translation initiation factor 6 (eIF-6) (COG1976): MmiEs2_RS03785 (WP_316560098.1, 217 aa)
- EFB1, Translation elongation factor EF-1beta (COG2092): MmiEs2_RS04795 (WP_316558748.1, 89 aa)
- SelB, Selenocysteine-specific translation elongation factor SelB (COG3276): MmiEs2_RS07265 (WP_316559202.1, 351 aa)
- TEF1, Translation elongation factor EF-1alpha (GTPase) (COG5256): MmiEs2_RS01645 (WP_316559698.1, 424 aa)
- GCD11, Translation initiation factor 2, gamma subunit (eIF-2gamma, GTPase) (COG5257): MmiEs2_RS01580 (WP_316559687.1, 408 aa)
Not found in this genome: TufA (COG0050), Pth (COG0193), PrfA (COG0216), Tsf (COG0264), InfC (COG0290), GCD2 (COG1184), PrfB (COG1186), PrfC (COG4108)
